Organism: Lotus japonicus
Source: MapMan bin assignment (PLAZA 5.0)

Genes assigned to this bin (2):
- LjContig00318g0014176
- Lj4g0013543

MapMan bin: Protein biosynthesis > organelle machinery > plastidial ribosome > small ribosomal subunit proteome > component psRPS4
Identifier: 17.7.2.2.4
Parent bin: Protein biosynthesis > organelle machinery > plastidial ribosome > small ribosomal subunit proteome
